Starch and sucrose metabolism - Vallitalea guaymasensis
KEGG pathway vgu00500
Organism: Vallitalea guaymasensis (Prokaryotes > Bacteria > Clostridia > Vallitalea)
The steps and any description are KEGG's general ones. This genome's genes are matched to them by orthology.
Class: Metabolism > Carbohydrate metabolism

Glycogen biosynthesis, glucose-1P => glycogen/starch (module M00854, complete in this genome):
1. D-Glucose 1-phosphate => UDP-glucose. UTP + D-Glucose 1-phosphate <=> Diphosphate + UDP-glucose (R00289, EC 2.7.7.9). Catalysed by UTP--glucose-1-phosphate uridylyltransferase: galU (HYG85_08955).
2. UDP-glucose => Amylose. Reaction R00292. No gene is listed for this step.
3. From the substrate of step 1: D-Glucose 1-phosphate => ADP-glucose. ATP + D-Glucose 1-phosphate <=> Diphosphate + ADP-glucose (R00948, EC 2.7.7.27). Catalysed by glucose-1-phosphate adenylyltransferase: HYG85_11930, glgD (HYG85_11935).
4. ADP-glucose => Amylose. ADP-glucose + Amylose <=> ADP + Amylose (R02421, EC 2.4.1.21). Catalysed by starch synthase: HYG85_11300.
5. Amylose <=> Starch (R02110, EC 2.4.1.18). Catalysed by 1,4-alpha-glucan branching enzyme: glgB (HYG85_19390).

Glycogen degradation, glycogen => glucose-6P (module M00855, partly present):
1. Starch => D-Glucose 1-phosphate. Starch + Orthophosphate <=> Amylose + D-Glucose 1-phosphate (R02111, EC 2.4.1.1). Catalysed by glycogen phosphorylase: HYG85_08775; 4-alpha-glucanotransferase: malQ (HYG85_08870).
2. D-Glucose 1-phosphate <=> D-Glucose 6-phosphate (R08639, EC 5.4.2.2). Catalysed by phosphoglucomutase: HYG85_09025.

Further reactions:
  D-Glucose 1-phosphate => CDP-glucose. CTP + D-Glucose 1-phosphate <=> Diphosphate + CDP-glucose (R00956, EC 2.7.7.33). Catalysed by glucose-1-phosphate cytidylyltransferase: rfbF (HYG85_08610).
  D-Glucose => D-Glucose 6-phosphate. ATP + D-Glucose <=> ADP + D-Glucose 6-phosphate (R00299, EC 2.7.1.2). Catalysed by glucokinase: HYG85_08235, HYG85_14665.
  alpha,alpha-Trehalose => D-Glucose + beta-D-Glucose 1-phosphate. alpha,alpha-Trehalose + Orthophosphate <=> D-Glucose + beta-D-Glucose 1-phosphate (R02727, EC 2.4.1.64). Catalysed by alpha,alpha-trehalose phosphorylase: HYG85_13920.
  beta-D-Glucose 1-phosphate <=> D-Glucose 6-phosphate (R11310, EC 5.4.2.6). Catalysed by beta-phosphoglucomutase: pgmB (HYG85_10465).
  D-Glucose 6-phosphate <=> D-Fructose 6-phosphate (R00771, EC 5.3.1.9). Catalysed by glucose-6-phosphate isomerase: HYG85_11040, HYG85_11195.
  alpha,alpha-Trehalose => alpha,alpha'-Trehalose 6-phosphate. alpha,alpha-Trehalose + Protein N(pi)-phospho-L-histidine <=> alpha,alpha'-Trehalose 6-phosphate + Protein histidine (R02780, EC 2.7.1.201). Catalysed by sugar PTS system EIIA component: HYG85_08685.
  Cellobiose => D-Glucose. Cellobiose + H2O <=> 2 D-Glucose (R00306, EC 3.2.1.21). Catalysed by beta-glucosidase: HYG85_05060, HYG85_18110, HYG85_18455; beta-glucosidase: HYG85_15875.
  Cellobiose => D-Glucose 1-phosphate + D-Glucose. Cellobiose + Orthophosphate <=> D-Glucose 1-phosphate + D-Glucose (R00952, EC 2.4.1.20). Catalysed by cellobiose phosphorylase: HYG85_07275.
  Cellodextrin => Cellobiose + D-Glucose. Cellodextrin + (n-2) H2O <=> (n-2) D-Glucose + Cellobiose (R02887, EC 3.2.1.21). Catalysed by beta-glucosidase: HYG85_05060, HYG85_18110, HYG85_18455; beta-glucosidase: HYG85_15875.
  Starch <=> Dextrin + Maltose (R02112, EC 3.2.1.1, 3.2.1.133). Catalysed by alpha-amylase: HYG85_12220, HYG85_20035; cyclomaltodextrinase / maltogenic alpha-amylase / neopullulanase: HYG85_09935, HYG85_12225.
  Maltose => D-Glucose. Maltose + H2O <=> 2 D-Glucose (R00028, EC 3.2.1.20). Catalysed by alpha-glucosidase: HYG85_03380, HYG85_11730, HYG85_12050.
  Maltose => D-Glucose + beta-D-Glucose 1-phosphate. Maltose + Orthophosphate <=> D-Glucose + beta-D-Glucose 1-phosphate (R01555, EC 2.4.1.8). Catalysed by maltose phosphorylase: HYG85_01040.
  Maltose => Maltose 6'-phosphate. Protein N(pi)-phospho-L-histidine + Maltose <=> Protein histidine + Maltose 6'-phosphate (R04111, EC 2.7.1.208). Catalysed by sugar PTS system EIIA component: HYG85_08685.
  Maltose => D-Glucose + Amylose. Amylose + n D-Glucose <=> n Maltose (R05196, EC 2.4.1.25). Catalysed by 4-alpha-glucanotransferase: malQ.
  Starch <=> Cyclomaltodextrin (R11260, EC 2.4.1.19). Catalysed by cyclomaltodextrin glucanotransferase: HYG85_09955.
  Cyclomaltodextrin => Maltodextrin. Cyclomaltodextrin + H2O <=> Maltodextrin (R03122, EC 3.2.1.54). Catalysed by cyclomaltodextrinase / maltogenic alpha-amylase / neopullulanase: HYG85_09935, HYG85_12225.
  Maltodextrin => Maltose. Maltodextrin + H2O <=> Maltose (R11262, EC 3.2.1.1, 3.2.1.133). Catalysed by alpha-amylase: HYG85_12220, HYG85_20035; cyclomaltodextrinase / maltogenic alpha-amylase / neopullulanase: HYG85_09935, HYG85_12225.
  Sucrose => D-Glucose + D-Fructose. Sucrose + H2O <=> D-Fructose + D-Glucose (R00801, EC 3.2.1.20). Catalysed by alpha-glucosidase: HYG85_03380, HYG85_11730, HYG85_12050.
  D-Fructose => D-Fructose 6-phosphate. ATP + D-Fructose <=> ADP + D-Fructose 6-phosphate (R00760, EC 2.7.1.4). Catalysed by fructokinase: HYG85_03110.
  Dextran <=> Isomaltose (R11309, EC 3.2.1.11). Catalysed by dextranase: HYG85_14465, HYG85_16455.
  beta-D-Glucoside => D-Glucose. beta-D-Glucoside + H2O <=> D-Glucose + ROH (R03527, EC 3.2.1.21). Catalysed by beta-glucosidase: HYG85_05060, HYG85_18110, HYG85_18455; beta-glucosidase: HYG85_15875.

Compounds on the reference map, across all species:
UDP-glucose; D-Glucose; D-Fructose 6-phosphate; Sucrose; D-Glucose 6-phosphate; D-Fructose; D-Glucose 1-phosphate; Cellobiose; Maltose; Isomaltose; Starch; Dextran; GDP-glucose; ADP-glucose; CDP-glucose; beta-D-Glucose 1-phosphate; alpha,alpha'-Trehalose 6-phosphate; Amylose; Dextrin; Cellulose; beta-D-Glucoside; 1,3-beta-D-Glucan; Cyclomaltodextrin; alpha,alpha-Trehalose; alpha-D-Glucose 1,6-bisphosphate; Levanbiose; Cellodextrin; Maltodextrin; Sucrose 6'-phosphate; Maltose 6'-phosphate; (2,1-beta-D-Fructosyl)n; 6-Phospho-beta-D-glucosyl-(1,4)-D-glucose; 3-Ketosucrose; Levan; 1-alpha-D-[(1->4)-alpha-D-Glucosyl](n-1)-alpha-D-glucopyranoside; Sucrose 6-phosphate; alpha-Maltose 1-phosphate

Modules complete in this genome:
  Glycogen biosynthesis, glucose-1P => glycogen/starch (M00854)

Related pathways:
  Glycolysis / Gluconeogenesis; Amino sugar and nucleotide sugar metabolism
